Pathway: Mismatch repair - Borreliella carolinensis
KEGG pathway bcaz03430
Organism: Borreliella carolinensis (Prokaryotes > Bacteria > Spirochaetota > Borreliella)
The steps and any description are KEGG's general ones. This genome's genes are matched to them by orthology.
Class: Genetic Information Processing > Replication and repair

Genes
  mutS (QIA18_04325): DNA mismatch repair protein MutS [K03555]
  QIA18_00795: endonuclease MutS2 [K07456]
  mutL (QIA18_01355): DNA mismatch repair endonuclease MutL [K03572]
  QIA18_02000: ATP-dependent helicase [K03657; EC 5.6.2.4]
  QIA18_03325: ATP-dependent helicase [K03657; EC 5.6.2.4]
  recJ (QIA18_01570): single-stranded-DNA-specific exonuclease RecJ [K07462; EC 3.1.-.-]
  QIA18_00875: single-stranded DNA-binding protein [K03111]
  dnaE (QIA18_03185): DNA polymerase III subunit alpha [K02337; EC 2.7.7.7]
  dnaN (QIA18_02480): DNA polymerase III subunit beta [K02338; EC 2.7.7.7]
  dnaX (QIA18_02620): DNA polymerase III subunit gamma/tau [K02343; EC 2.7.7.7]
  QIA18_04155: hypothetical protein [K02343; EC 2.7.7.7]
  holA (QIA18_02565): DNA polymerase III subunit delta [K02340; EC 2.7.7.7]
  ligA (QIA18_03045): NAD-dependent DNA ligase LigA [K01972; EC 6.5.1.2]
